Organism: Homo sapiens

Components:
BAG2 (BAG family molecular chaperone regulator 2, UniProt O95816)
C3orf38 (Uncharacterized protein C3orf38, UniProt Q5JPI3)

hu.MAP: huMAP3_00665.1
Evidence: machine learning method evidence used in automatic assertion (ECO:0008004)

Complex: Predicted complex BAG2-C3orf38
Complex Portal accession: CPX-17370